# Cell division > cell cycle organisation > sister chromatid separation > spindle assembly checkpoint machinery > checkpoint protein (TANMEI)

Organism: Cucumis sativus
Source: MapMan bin assignment (MapMan store resource 536)

Genes assigned to this bin (2):
- csav3_1g045470
- csav3_ung233270

Identifier: 13.2.5.5.7
Parent bin: Cell division > cell cycle organisation > sister chromatid separation > spindle assembly checkpoint machinery
